Flavobacterium_frigidarium_S12_bc09__testmultiplegenomes.RAST.fbamodel (TheMEMOLab/SalmonMicrobialGenomeAtlas_SMGA): Pantothenate and CoA biosynthesis
Organism: Flavobacterium frigidarium
14 reactions and 9 genes.
The model file names no subsystems; reactions are grouped by the subsystem or pathway that their identifiers have in BiGG, VMH, KEGG or MetaCyc, so a group may be only a fragment of its pathway.

1. ATP:pantothenate 4'-phosphotransferase, EC 2.7.1.33
   ATP + PAN => ADP + H+ + 4-phosphopantothenate  (cytosol_0)
   Genes: Flavobacterium_frigidarium_S12_bc09__testmultiplegenomes.RAST.CDS.2872

2. 4 Phosphopantothenate L cysteine ligase, EC 6.3.2.5
   CTP + L-Cysteine + 4-phosphopantothenate => PPi + CMP + 2 H+ + (R)-4'-Phosphopantothenoyl-L-cysteine  (cytosol_0)
   Genes: Flavobacterium_frigidarium_S12_bc09__testmultiplegenomes.RAST.CDS.1102

3. N-[(R)-4'-Phosphopantothenoyl]-L-cysteine carboxy-lyase, EC 4.1.1.36
   H+ + (R)-4'-Phosphopantothenoyl-L-cysteine => CO2 + Phosphopantetheine  (cytosol_0)
   Genes: Flavobacterium_frigidarium_S12_bc09__testmultiplegenomes.RAST.CDS.1102

4. ATP:pantetheine-4'-phosphate adenylyltransferase, EC 2.7.7.3
   ATP + Phosphopantetheine => PPi + Dephospho-CoA  (cytosol_0)
   Genes: Flavobacterium_frigidarium_S12_bc09__testmultiplegenomes.RAST.CDS.1952

5. ATP:dephospho-CoA 3'-phosphotransferase, EC 2.7.1.24
   ATP + Dephospho-CoA => ADP + CoA + H+  (cytosol_0)
   Genes: Flavobacterium_frigidarium_S12_bc09__testmultiplegenomes.RAST.CDS.1110

6. 4 Phosphopantothenate L cysteine ligase, EC 6.3.2.5, 6.3.2.51
   ATP + L-Cysteine + 4-phosphopantothenate => PPi + AMP + 2 H+ + (R)-4'-Phosphopantothenoyl-L-cysteine  (cytosol_0)
   Genes: Flavobacterium_frigidarium_S12_bc09__testmultiplegenomes.RAST.CDS.1102

7. ATP:pantothenate 4'-phosphotransferase, EC 2.7.1.33
   ATP + N-Pantothenoylcysteine => ADP + H+ + (R)-4'-Phosphopantothenoyl-L-cysteine  (cytosol_0)
   Genes: Flavobacterium_frigidarium_S12_bc09__testmultiplegenomes.RAST.CDS.2872

8. Pantoate NADP plus 2 oxidoreductase, EC 1.1.1.169
   NADP + Pantoate <=> NADPH + H+ + 2-Dehydropantoate  (cytosol_0)
   Genes: Flavobacterium_frigidarium_S12_bc09__testmultiplegenomes.RAST.CDS.1471

9. 5 10 Methylenetetrahydrofolate 3 methyl 2 oxobutanoate hydroxymethyltransferase, EC 2.1.2.11
   H2O + 3-Methyl-2-oxobutanoate + 5-10-Methylenetetrahydrofolate <=> Tetrahydrofolate + 2-Dehydropantoate  (cytosol_0)
   Genes: Flavobacterium_frigidarium_S12_bc09__testmultiplegenomes.RAST.CDS.2114

10. ATP:pantothenate 4'-phosphotransferase, EC 2.7.1.33, 2.7.1.34
   ATP + Pantetheine => ADP + H+ + Phosphopantetheine  (cytosol_0)
   Genes: Flavobacterium_frigidarium_S12_bc09__testmultiplegenomes.RAST.CDS.2872

11. 2,3-Dihydroxy-3-methylbutanoate:NADP+ oxidoreductase (isomerizing), EC 1.1.1.86
   NADPH + H+ + ALCTT <=> NADP + 2,3-Dihydroxy-isovalerate  (cytosol_0)
   Genes: Flavobacterium_frigidarium_S12_bc09__testmultiplegenomes.RAST.CDS.1478

12. 2,3-Dihydroxy-3-methylbutanoate hydro-lyase, EC 4.2.1.9
   2,3-Dihydroxy-isovalerate => H2O + 3-Methyl-2-oxobutanoate  (cytosol_0)
   Genes: Flavobacterium_frigidarium_S12_bc09__testmultiplegenomes.RAST.CDS.1475

13. [Acyl-carrier-protein] 4'-pantetheine-phosphohydrolase, EC 3.1.4.14
   H2O + ACP => 2 H+ + Phosphopantetheine + apo-ACP  (cytosol_0)
   Genes: Flavobacterium_frigidarium_S12_bc09__testmultiplegenomes.RAST.CDS.1675

14. CoA:apo-[acyl-carrier-protein] pantetheinephosphotransferase, EC 2.7.8.-, 2.7.8.7
   CoA + apo-ACP => Adenosine 3-5-bisphosphate + ACP  (cytosol_0)
   Genes: unknown gene